Porphyrin metabolism - Haemophilus pittmaniae
KEGG pathway hpit00860
Organism: Haemophilus pittmaniae (Prokaryotes > Bacteria > other Gammaproteobacteria > Haemophilus)
Genes are placed on KEGG's reference pathway by orthology. The organism may not use every step.
Class: Metabolism > Metabolism of cofactors and vitamins

Heme biosynthesis, plants and bacteria, glutamate => heme (module M00121, complete in this genome)
1) L-Glutamate => L-Glutamyl-tRNA(Glu). tRNA(Glu) + L-Glutamate + ATP <=> L-Glutamyl-tRNA(Glu) + Diphosphate + AMP (R05578, EC 6.1.1.17). Catalysed by glutamyl-tRNA synthetase: gltX (NCTC13334_00285).
2) L-Glutamyl-tRNA(Glu) => (S)-4-Amino-5-oxopentanoate. L-Glutamyl-tRNA(Glu) + NADPH + H+ <=> (S)-4-Amino-5-oxopentanoate + tRNA(Glu) + NADP+ (R04109, EC 1.2.1.70). Catalysed by glutamyl-tRNA reductase: hemA (NCTC13334_01940).
3) (S)-4-Amino-5-oxopentanoate => 5-Aminolevulinate. 5-Aminolevulinate <=> (S)-4-Amino-5-oxopentanoate (R02272, EC 5.4.3.8). Catalysed by glutamate-1-semialdehyde 2,1-aminomutase: hemL (NCTC13334_01455).
4) 5-Aminolevulinate => Porphobilinogen. 2 5-Aminolevulinate <=> Porphobilinogen + 2 H2O (R00036, EC 4.2.1.24). Catalysed by porphobilinogen synthase: hemB (NCTC13334_01043).
5) Porphobilinogen => Hydroxymethylbilane. 4 Porphobilinogen + H2O <=> Hydroxymethylbilane + 4 Ammonia (R00084, EC 2.5.1.61). Catalysed by hydroxymethylbilane synthase: hemC (NCTC13334_00783).
6) Hydroxymethylbilane => Uroporphyrinogen III. Hydroxymethylbilane <=> Uroporphyrinogen III + H2O (R03165, EC 4.2.1.75). Catalysed by uroporphyrinogen-III synthase: NCTC13334_00784.
7) Uroporphyrinogen III => Coproporphyrinogen III. Uroporphyrinogen III <=> Coproporphyrinogen III + 4 CO2 (R03197, EC 4.1.1.37). Catalysed by uroporphyrinogen decarboxylase: hemE (NCTC13334_00096).
8) Coproporphyrinogen III => Protoporphyrinogen IX. Coproporphyrinogen III + 2 S-Adenosyl-L-methionine <=> Protoporphyrinogen IX + 2 CO2 + 2 L-Methionine + 2 5'-Deoxyadenosine (R06895, EC 1.3.98.3). Catalysed by oxygen-independent coproporphyrinogen III oxidase: hemN_2 (NCTC13334_00364).
9) Protoporphyrinogen IX => Protoporphyrin. Protoporphyrinogen IX + 3 Quinone <=> Protoporphyrin + 3 Hydroquinone (R09489, EC 1.3.5.3). Catalysed by menaquinone-dependent protoporphyrinogen oxidase: fldA_1 (NCTC13334_00371).
10) Protoporphyrin => Heme. Protoporphyrin + Fe2+ <=> Heme + 2 H+ (R00310, EC 4.98.1.1). Catalysed by protoporphyrin/coproporphyrin ferrochelatase: hemH_1 (NCTC13334_01305).

Siroheme biosynthesis, glutamyl-tRNA => siroheme (module M00846, complete in this genome)
1) L-Glutamyl-tRNA(Glu) => (S)-4-Amino-5-oxopentanoate. Reaction R04109 (hemA), as in step 2 of module M00121.
2) (S)-4-Amino-5-oxopentanoate => 5-Aminolevulinate. Reaction R02272 (hemL), as in step 3 of module M00121.
3) 5-Aminolevulinate => Porphobilinogen. Reaction R00036 (hemB), as in step 4 of module M00121.
4) Porphobilinogen => Hydroxymethylbilane. Reaction R00084 (hemC), as in step 5 of module M00121.
5) Hydroxymethylbilane => Uroporphyrinogen III. Reaction R03165 (NCTC13334_00784), as in step 6 of module M00121.
6) Uroporphyrinogen III => Precorrin 2. 2 S-Adenosyl-L-methionine + Uroporphyrinogen III <=> 2 S-Adenosyl-L-homocysteine + Precorrin 2 (R03194, EC 2.1.1.107). Catalysed by uroporphyrin-III C-methyltransferase / precorrin-2 dehydrogenase / sirohydrochlorin ferrochelatase: cysG (NCTC13334_01949); uroporphyrin-III C-methyltransferase: NCTC13334_00785.
7) Precorrin 2 => Sirohydrochlorin. Precorrin 2 + NAD+ <=> Sirohydrochlorin + NADH + H+ (R03947, EC 1.3.1.76). Catalysed by uroporphyrin-III C-methyltransferase / precorrin-2 dehydrogenase / sirohydrochlorin ferrochelatase: cysG.
8) Sirohydrochlorin => Siroheme. Siroheme + 2 H+ <=> Fe2+ + Sirohydrochlorin (R02864, EC 4.99.1.4). Catalysed by uroporphyrin-III C-methyltransferase / precorrin-2 dehydrogenase / sirohydrochlorin ferrochelatase: cysG.

Further reactions
Coproporphyrin III => Fe-coproporphyrin III. Fe-coproporphyrin III + 2 H+ <=> Coproporphyrin III + Fe2+ (R11329, EC 4.99.1.9). Catalysed by protoporphyrin/coproporphyrin ferrochelatase: hemH_1.
Uroporphyrinogen I => Coproporphyrinogen I. Uroporphyrinogen I <=> Coproporphyrinogen I + 4 CO2 (R04972, EC 4.1.1.37). Catalysed by uroporphyrinogen decarboxylase: hemE.

Modules complete in this genome
Heme biosynthesis, plants and bacteria, glutamate => heme (M00121)
Siroheme biosynthesis, glutamyl-tRNA => siroheme (M00846)
